EMBL GEMs Nitrosomonas ureae Nm10: Transport
Organism: Nitrosomonas ureae Nm10
38 reactions and 27 genes.
The model file names no subsystems; reactions are grouped by the subsystem or pathway that their identifiers have in BiGG, VMH, KEGG or MetaCyc, so a group may be only a fragment of its pathway.

reaction | equation | compartment | EC | gene rule | PMID
6 Phospho D gluconate transport inout via proton symport | H+ [extracellular space] + 6-Phospho-D-gluconate [extracellular space] ⇌ 6-Phospho-D-gluconate [cytosol] + H+ [cytosol] | several | - | - | -
4 aminobenzoate extracellular to cytosol | 4-Aminobenzoate [extracellular space] ⇌ 4-Aminobenzoate [cytosol] | several | - | - | -
Agmatine/putrescine antiporter (periplasm) | Putrescine [cytosol] + Agmatine [periplasm] ⇌ Agmatine [cytosol] + Putrescine [periplasm] | several | - | - | -
L asparagine reversible transport via proton symport | L-Asparagine [extracellular space] + H+ [extracellular space] ⇌ L-Asparagine [cytosol] + H+ [cytosol] | several | - | - | -
Cadminum transport out via antiport | Cadmium [cytosol] + H+ [extracellular space] + Potassium [extracellular space] → H+ [cytosol] + Potassium [cytosol] + Cadmium [extracellular space] | several | - | - | -
Oligo-cellulose (6) transport via ABC system | ATP [cytosol] + H2O [cytosol] + Cellulose (n=6 repeating units) [extracellular space] → ADP [cytosol] + H+ [cytosol] + Phosphate [cytosol] + Cellulose (n=6 repeating units) [cytosol] | several | - | - | -
Citrate transport in via Ni complex | Citrate [extracellular space] + H+ [extracellular space] + Nickel [extracellular space] → Citrate [cytosol] + H+ [cytosol] + Nickel [cytosol] | several | - | - | -
COAt | CoA [extracellular space] ⇌ CoA [cytosol] | several | - | - | -
Cobalt (Co+2) transport via diffusion (extracellular to cytoplasm) | Co2+ [cytosol] ⇌ Co2+ [extracellular space] | several | - | WP_062557658.1 or WP_062559036.1 | -
Chromate transport out via proton antiport | H+ [extracellular space] + Chromate [cytosol] → H+ [cytosol] + Chromate [extracellular space] | several | - | WP_062559694.1 | -
Copper export via ATPase | ATP [cytosol] + Cu2+ [cytosol] + H2O [cytosol] → ADP [cytosol] + H+ [cytosol] + Phosphate [cytosol] + Cu2+ [extracellular space] | several | 3.6.3.4 | WP_062558669.1 or WP_062558723.1 | -
Cys Gly transport in via symport | Cys-Gly [extracellular space] + H+ [extracellular space] → Cys-Gly [cytosol] + H+ [cytosol] | several | - | - | -
L cystine transport via ABC system | ATP [cytosol] + H2O [cytosol] + L-Cystathionine [extracellular space] → ADP [cytosol] + L-Cystathionine [cytosol] + H+ [cytosol] + Phosphate [cytosol] | several | - | - | -
Dihydroxyacetone transport via facilitated diffusion | Dihydroxyacetone [extracellular space] ⇌ Dihydroxyacetone [cytosol] | several | - | - | -
Iron (II) transport via ABC system | ATP [cytosol] + H2O [cytosol] + Fe2+ [extracellular space] → ADP [cytosol] + Fe2+ [cytosol] + H+ [cytosol] + Phosphate [cytosol] | several | - | WP_062559825.1 or WP_062560150.1 | -
Formate transport in via proton symport | Formate [extracellular space] + H+ [extracellular space] → Formate [cytosol] + H+ [cytosol] | several | - | WP_062558902.1 | -
Fructose transport via ATP transporter | ATP [cytosol] + H2O [cytosol] + D-Fructose [extracellular space] → ADP [cytosol] + D-Fructose [cytosol] + H+ [cytosol] + Phosphate [cytosol] | several | - | - | -
D-fructose transport via PEP:Pyr PTS | Phosphoenolpyruvate [cytosol] + D-Fructose [extracellular space] → D-Fructose 1-phosphate [cytosol] + Pyruvate [cytosol] | several | - | WP_062560017.1 or (WP_013646723.1 and WP_062557867.1 and WP_062560017.1) | -
Fumarate reversible transport via symport | Fumarate [extracellular space] + H+ [extracellular space] ⇌ Fumarate [cytosol] + H+ [cytosol] | several | - | WP_062558213.1 | -
L glutamate transport via proton symport  reversible | L-Glutamate [extracellular space] + H+ [extracellular space] ⇌ L-Glutamate [cytosol] + H+ [cytosol] | several | - | WP_062558213.1 | -
Na+/glutamate symport | L-Glutamate [extracellular space] + Sodium [extracellular space] → L-Glutamate [cytosol] + Sodium [cytosol] | several | - | WP_062558213.1 | -
Glycerol transport via uniport (facilitated diffusion) | Glycerol [extracellular space] → Glycerol [cytosol] | several | - | WP_062559310.1 | -
Hexadecanoate transport via proton symport | H+ [extracellular space] + Hexadecanoate (n-C16:0) [extracellular space] → H+ [cytosol] + Hexadecanoate (n-C16:0) [cytosol] | several | - | WP_062557587.1 | -
Hexadecanoate transport via proton symport | H+ [periplasm] + Hexadecanoate (n-C16:0) [periplasm] → H+ [cytosol] + Hexadecanoate (n-C16:0) [cytosol] | several | - | WP_013646578.1 or WP_062557587.1 | -
Ydroxyphenylacetate transport in via proton symporter | H+ [extracellular space] + 4-Hydroxyphenylacetate [extracellular space] ⇌ H+ [cytosol] + 4-Hydroxyphenylacetate [cytosol] | several | - | - | -
Malate HNa lactate antiporter | L-Lactate [cytosol] + Sodium [cytosol] + 2 H+ [extracellular space] + L-Malate [extracellular space] → 2 H+ [cytosol] + L-Malate [cytosol] + L-Lactate [extracellular space] + Sodium [extracellular space] | several | - | WP_062557708.1 | -
L malate reversible transport via proton symport | H+ [extracellular space] + L-Malate [extracellular space] ⇌ H+ [cytosol] + L-Malate [cytosol] | several | - | WP_062558213.1 | -
MAN1P transport inout via proton symport | H+ [extracellular space] + D-Mannose 1-phosphate [extracellular space] ⇌ H+ [cytosol] + D-Mannose 1-phosphate [cytosol] | several | - | - | -
Magnesium transport in/out via permease (no H+) | Magnesium [extracellular space] → Magnesium [cytosol] | several | - | WP_062557658.1 or WP_062558765.1 or WP_062559036.1 | -
Ammonia ireversible transport (periplasm) | H+ [periplasm] + Ammonium [periplasm] → H+ [cytosol] + Ammonium [cytosol] | several | - | WP_062557757.1 | -
O-antigen unit (O5) translocase | H+ [periplasm] + Undecaprenyl diphosphate galactose-rhamnose-mannose-abequose-acetyl [cytosol] → H+ [cytosol] + Undecaprenyl diphosphate galactose-rhamnose-mannose-abequose-acetyl [periplasm] | several | - | - | -
O-antigen unit (O5) translocase | Undecaprenyl diphosphate galactose-rhamnose-mannose-abequose-acetyl [periplasm] → Undecaprenyl diphosphate galactose-rhamnose-mannose-abequose-acetyl [extracellular space] | several | - | - | -
Octadecanoate transport via proton symport | H+ [extracellular space] + Octadecanoate (n-C18:0) [extracellular space] → H+ [cytosol] + Octadecanoate (n-C18:0) [cytosol] | several | - | WP_062557587.1 | -
Octadecanoate transport via proton symport | H+ [periplasm] + Octadecanoate (n-C18:0) [periplasm] → H+ [cytosol] + Octadecanoate (n-C18:0) [cytosol] | several | - | WP_062557834.1 | -
Octadecenoate transport via proton symport | H+ [periplasm] + Octadecenoate (n-C18:1) [periplasm] → H+ [cytosol] + Octadecenoate (n-C18:1) [cytosol] | several | - | WP_062557834.1 | -
Phosphate transport via ABC system | ATP [cytosol] + H2O [cytosol] + Phosphate [extracellular space] → ADP [cytosol] + H+ [cytosol] + 2 Phosphate [cytosol] | several | 3.6.3.27 | WP_062560133.1 or (WP_062559132.1 and WP_062559133.1 and WP_062559134.1 and WP_062560170.1) or (WP_062559312.1 and WP_062559313.1 and WP_062560133.1 and WP_062560180.1) | -
Sulfur diffusion | Sulfur [extracellular space] ⇌ Sulfur [cytosol] | several | - | none (spontaneous) | -
Tetradecanoate transport via proton symport | H+ [extracellular space] + Tetradecanoate (n-C14:0) [extracellular space] → H+ [cytosol] + Tetradecanoate (n-C14:0) [cytosol] | several | - | WP_062557587.1 | -